Organism: Rhizophagus irregularis. Proteins placed by automatic annotation (unreviewed entries).

Other members. Genes: RhiirA4_528878 (A0A2I1FTH0), RhiirA4_352316 (A0A2N0Q6C4)

Pathway: phosphatidylcholine biosynthesis (phospholipid metabolism) in Rhizophagus irregularis.
